Organism: Pseudohalioglobus lutimaris. Proteins placed by automatic annotation (unreviewed entries).

Sub-pathway: chorismate from D-erythrose 4-phosphate and phosphoenolpyruvate
Step 1 of 7: 3-deoxy-7-phosphoheptulonate synthase (EC 2.5.1.54). Genes: C0039_17760 (A0A2N5WYH7), C0039_09705 (A0A2N5X318), C0039_09155 (A0A2N5X401)
  D-erythrose 4-phosphate + phosphoenolpyruvate + H2O = 7-phospho-2-dehydro-3-deoxy-D-arabino-heptonate + phosphate [RHEA:14717]
Step 2 of 7: 3-dehydroquinate synthase (EC 4.2.3.4). Genes: aroB (C0039_08600, A0A2N5X462)
  7-phospho-2-dehydro-3-deoxy-D-arabino-heptonate = 3-dehydroquinate + phosphate [RHEA:21968]
Step 3 of 7: 3-dehydroquinate dehydratase (EC 4.2.1.10). Genes: aroQ (C0039_13675, A0A2N5X165)
  3-dehydroquinate = 3-dehydroshikimate + H2O [RHEA:21096]
Step 4 of 7: shikimate dehydrogenase (NADP(+)) (EC 1.1.1.25). Genes: aroE (C0039_01690, A0A2N5X8Q9)
  shikimate + NADP(+) = 3-dehydroshikimate + NADPH + H(+) [RHEA:17737]
Step 5 of 7: shikimate kinase (EC 2.7.1.71). Genes: aroK (C0039_08595, A0A2N5X3Q0), aroK (C0039_01175, A0A2N5X8G0)
  shikimate + ATP = 3-phosphoshikimate + ADP + H(+) [RHEA:13121]
Step 6 of 7: 3-phosphoshikimate 1-carboxyvinyltransferase (EC 2.5.1.19). Genes: aroA (C0039_07090, A0A2N5X5K1)
  3-phosphoshikimate + phosphoenolpyruvate = 5-O-(1-carboxyvinyl)-3-phosphoshikimate + phosphate [RHEA:21256]
Step 7 of 7: chorismate synthase (EC 4.2.3.5). Genes: aroC (C0039_11070, A0A2N5X2U4)
  5-O-(1-carboxyvinyl)-3-phosphoshikimate = chorismate + phosphate [RHEA:21020]

Pathway: chorismate biosynthesis (metabolic intermediate biosynthesis) in Pseudohalioglobus lutimaris.
